Tetrahydrofolate interconversion in Bombiscardovia coagulans

Class: One-carbon metabolism. Proteins placed by automatic annotation (unreviewed entries).

Member: glycine hydroxymethyltransferase (EC 2.1.2.1). Genes: glyA (BOCO_0138, A0A261EVS5)
  (6R)-5,10-methylene-5,6,7,8-tetrahydrofolate + glycine + H2O = (6S)-5,6,7,8-tetrahydrofolate + L-serine [RHEA:15481]
Member: methylenetetrahydrofolate reductase (NADH) (EC 1.5.1.54); methylenetetrahydrofolate reductase [NAD(P)H] (EC 1.5.1.20). Genes: BOCO_0118 (A0A261EVQ5)
  (6S)-5-methyl-5,6,7,8-tetrahydrofolate + NAD(+) = (6R)-5,10-methylene-5,6,7,8-tetrahydrofolate + NADH + H(+) [RHEA:19821]
Member: methylenetetrahydrofolate dehydrogenase (NADP(+)) (EC 1.5.1.5); methenyltetrahydrofolate cyclohydrolase (EC 3.5.4.9). Genes: folD (BOCO_0527, A0A261ET28)
  (6R)-5,10-methylene-5,6,7,8-tetrahydrofolate + NADP(+) = (6R)-5,10-methenyltetrahydrofolate + NADPH [RHEA:22812]
  (6R)-5,10-methenyltetrahydrofolate + H2O = (6R)-10-formyltetrahydrofolate + H(+) [RHEA:23700]
Other members. Genes: BOCO_1277 (A0A261EPL0)
